A KEGG organism pathway
Organism: Vagococcus lutrae (Prokaryotes > Bacteria > Bacilli > Vagococcus)
Projected from a reference pathway through KEGG orthologs, so not all of it need apply to this organism.
Only part of this genome's gene assignments is listed here.

[Reaction sequence 1]
(1) Pyruvate + Thiamin diphosphate => 2-(alpha-Hydroxyethyl)thiamine diphosphate. Pyruvate + Thiamin diphosphate <=> 2-(alpha-Hydroxyethyl)thiamine diphosphate + CO2 (R00014, EC 1.2.4.1). Catalysed by pyruvate dehydrogenase E1 component subunit alpha: pdhA (M2919_00510), pdhA (M2919_02980); pyruvate dehydrogenase E1 component subunit beta: M2919_00515, M2919_02975.
(2) 2-(alpha-Hydroxyethyl)thiamine diphosphate + Enzyme N6-(lipoyl)lysine <=> [Dihydrolipoyllysine-residue acetyltransferase] S-acetyldihydrolipoyllysine + Thiamin diphosphate (R03270, EC 1.2.4.1). Catalysed by pyruvate dehydrogenase E1 component subunit alpha: pdhA; pyruvate dehydrogenase E1 component subunit beta: M2919_00515, M2919_02975.
(3) [Dihydrolipoyllysine-residue acetyltransferase] S-acetyldihydrolipoyllysine <=> Acetyl-CoA + Enzyme N6-(dihydrolipoyl)lysine. Acetyl-CoA + Enzyme N6-(dihydrolipoyl)lysine <=> CoA + [Dihydrolipoyllysine-residue acetyltransferase] S-acetyldihydrolipoyllysine (R02569, EC 2.3.1.12). Catalysed by pyruvate dehydrogenase E2 component (dihydrolipoyllysine-residue acetyltransferase): M2919_00520, M2919_02970, M2919_04630.
* Alternative to steps 1-3: Pyruvate => Acetyl-CoA. Pyruvate + CoA + NAD+ <=> Acetyl-CoA + CO2 + NADH + H+ (R00209, EC 1.2.1.104). Catalysed by pyruvate dehydrogenase E1 component subunit alpha: pdhA; pyruvate dehydrogenase E1 component subunit beta: M2919_00515, M2919_02975; dihydrolipoyl dehydrogenase: lpdA (M2919_00525), lpdA (M2919_02365), lpdA (M2919_04645); pyruvate dehydrogenase E2 component (dihydrolipoyllysine-residue acetyltransferase): M2919_00520, M2919_02970, M2919_04630.
(4) Enzyme N6-(dihydrolipoyl)lysine <=> Enzyme N6-(lipoyl)lysine. Enzyme N6-(dihydrolipoyl)lysine + NAD+ <=> Enzyme N6-(lipoyl)lysine + NADH + H+ (R07618, EC 1.8.1.4). Catalysed by dihydrolipoyl dehydrogenase: lpdA.

[Further reactions]
* Fumarate <=> (S)-Malate. (S)-Malate <=> Fumarate + H2O (R01082, EC 4.2.1.2). Catalysed by fumarate hydratase, class II: M2919_08600.
* Pyruvate => Oxaloacetate. ATP + Pyruvate + HCO3- <=> ADP + Orthophosphate + Oxaloacetate (R00344, EC 6.4.1.1). Catalysed by pyruvate carboxylase: M2919_09560.

The pathway described above: Citrate cycle (TCA cycle) - Vagococcus lutrae
KEGG pathway vlu00020
Class: Metabolism > Carbohydrate metabolism

[Modules complete in this genome]
* Pyruvate oxidation, pyruvate => acetyl-CoA (M00307)
